DTTP biosynthesis in Saccharothrix violaceirubra

Class: Pyrimidine metabolism. Proteins placed by automatic annotation (unreviewed entries).

Member: thymidylate synthase (FAD) (EC 2.1.1.148). Genes: thyX (F4559_001420, A0A7W7T0J8)
  dUMP + (6R)-5,10-methylene-5,6,7,8-tetrahydrofolate + NADPH + H(+) = dTMP + (6S)-5,6,7,8-tetrahydrofolate + NADP(+) [RHEA:29043]
